One subsystem of EMBL GEMs Nocardia miyunensis NBRC 108239, a genome-scale metabolic model of Nocardia miyunensis NBRC 108239: 20 reactions and 35 genes.
The model file names no subsystems; reactions are grouped by the subsystem or pathway that their identifiers have in BiGG, VMH, KEGG or MetaCyc, so a group may be only a fragment of its pathway.

1. Calcium transport via ABC system, EC 3.6.3.8
   ATP [cytosol] + H2O [cytosol] + Calcium [extracellular space] -> ADP [cytosol] + Calcium [cytosol] + H+ [cytosol] + Phosphate [cytosol]

2. Formate dehydrogenase (quinone-8: 2 protons), EC 1.2.2.1
   Formate [cytosol] + 3 H+ [cytosol] + Ubiquinone-8 [cytosol] -> CO2 [cytosol] + Ubiquinol-8 [cytosol] + 2 H+ [extracellular space]
   Genes: WP_067673709.1

3. L-Lactate dehydrogenase (ubiquinone), EC 1.1.2.3
   L-Lactate + Ubiquinone-8 -> Pyruvate + Ubiquinol-8  (cytosol)
   Genes: WP_067672794.1 or (WP_067672337.1 and WP_067672340.1 and WP_067672343.1)

4. Pyruvate oxidase
   H2O + Pyruvate + Ubiquinone-8 -> Acetate + CO2 + Ubiquinol-8  (cytosol)
   Genes: WP_067682280.1

5. NADH dehydrogenase (ubiquinone-8 )
   H+ + NADH + Ubiquinone-8 -> NAD+ + Ubiquinol-8  (cytosol)
   Genes: WP_067664843.1 or WP_067666297.1

6. NADH dehydrogenase (demethylmenaquinone-8 & 0 protons)
   2-Demethylmenaquinone 8 + H+ + NADH -> 2-Demethylmenaquinol 8 + NAD+  (cytosol)
   Genes: WP_067664843.1

7. NADPH Quinone Reductase (Ubiquinone-8)
   H+ + NADPH + Ubiquinone-8 -> NADP+ + Ubiquinol-8  (cytosol)
   Genes: WP_067663461.1 or WP_067675674.1 or WP_067683163.1

8. NADPH Quinone Reductase (2-Demethylmenaquinone-8)
   2-Demethylmenaquinone 8 + H+ + NADPH -> 2-Demethylmenaquinol 8 + NADP+  (cytosol)
   Genes: WP_067663461.1

9. NAD transhydrogenase, EC 1.6.1.3
   NAD+ + NADPH -> NADH + NADP+  (cytosol)
   Genes: WP_067677018.1

10. Nitrate reductase (Ubiquinol-8)
   2 H+ [cytosol] + Nitrate [cytosol] + Ubiquinol-8 [cytosol] -> H2O [cytosol] + Nitrite [cytosol] + Ubiquinone-8 [cytosol] + 2 H+ [extracellular space]
   Genes: WP_067672041.1 and WP_067677504.1 and WP_067677509.1 and WP_067677511.1

11. QRr
   H+ + NADPH + Ubiquinone -> NADP+ + Ubiquinol  (cytosol)
   Genes: WP_067664166.1

12. Thioredoxin reductase (NADPH), EC 1.8.1.9
   H+ + NADPH + Oxidized thioredoxin -> NADP+ + Reduced thioredoxin  (cytosol)
   Genes: WP_067663361.1 or WP_067665197.1 or WP_067668895.1 or WP_067673270.1 or WP_067676321.1 or WP_067681560.1 or WP_067681739.1 or (WP_067663096.1 and WP_067663364.1) or (WP_067663096.1 and WP_067668895.1)

13. Crotonobetainyl-CoA: carnitine CoA transferase, EC 2.8.3.21
   L-Carnitine + Crotonobetainyl-CoA <-> L-Carnitinyl-CoA + Crotonobetaine  (cytosol)
   Genes: WP_067678705.1

14. Carnityl-CoA dehydratse, EC 4.2.1.149
   L-Carnitinyl-CoA <-> Crotonobetainyl-CoA + H2O  (cytosol)
   Genes: WP_067662879.1

15. CYO1a
   2 H+ [cytosol] + 2 Ferricytochrome c [cytosol] + Ubiquinol [cytosol] -> 2 H+ [extracellular space] + 2 Ferrocytochrome c C42H53FeN8O6S2 [cytosol] + Ubiquinone [cytosol]
   Genes: WP_067675193.1 and WP_067675196.1 and WP_084531671.1

16. CYO1b
   0.5 O2 + 2 Ferrocytochrome c C42H53FeN8O6S2 -> H2O + 2 Ferricytochrome c  (cytosol)
   Genes: WP_067675231.1 and WP_067684132.1 and WP_084531666.1 and WP_084532070.1

17. L-Lactate dehydrogenase (menaquinone), EC 1.1.2.3
   L-Lactate + Menaquinone 8 -> Menaquinol 8 + Pyruvate  (cytosol)
   Genes: WP_067672794.1 or (WP_067672337.1 and WP_067672340.1 and WP_067672343.1)

18. Nitrate reductase (Menaquinol-8)
   2 H+ [cytosol] + Menaquinol 8 [cytosol] + Nitrate [cytosol] -> H2O [cytosol] + Menaquinone 8 [cytosol] + Nitrite [cytosol] + 2 H+ [extracellular space]
   Genes: WP_067672041.1 and WP_067677504.1 and WP_067677509.1 and WP_067677511.1

19. NADH dehydrogenase (menaquinone-8 & 0 protons)
   H+ + Menaquinone 8 + NADH -> Menaquinol 8 + NAD+  (cytosol)
   Genes: WP_067664843.1

20. NADPH Quinone Reductase (Menaquinone-8)
   H+ + Menaquinone 8 + NADPH -> Menaquinol 8 + NADP+  (cytosol)
   Genes: WP_067663461.1

Subsystem: Oxidative Phosphorylation